# Homologous recombination - Gordonia pseudamarae
KEGG pathway gpd03440
Organism: Gordonia pseudamarae (Prokaryotes > Bacteria > Actinomycetota > Gordonia)
Genes are placed on KEGG's reference pathway by orthology. The organism may not use every step.
Class: Genetic Information Processing > Replication and repair

[Genes]
ssb (GII33_00640): single-stranded DNA-binding protein [K03111]
GII33_22810: single-stranded DNA-binding protein [K03111]
recF (GII33_00015): DNA replication/repair protein RecF [K03629]
recO (GII33_14250): DNA repair protein RecO [K03584]
recR (GII33_21025): recombination protein RecR [K06187]
recA (GII33_09770): recombinase RecA [K03553]
polA (GII33_12900): DNA polymerase I [K02335; EC 2.7.7.7]
ruvA (GII33_10455): Holliday junction branch migration protein RuvA [K03550]
ruvB (GII33_10460): Holliday junction branch migration DNA helicase RuvB [K03551; EC 5.6.2.4]
ruvC (GII33_10450): crossover junction endodeoxyribonuclease RuvC [K01159; EC 3.1.21.10]
recG (GII33_14540): ATP-dependent DNA helicase RecG [K03655; EC 5.6.2.4]
GII33_12195: AAA family ATPase [K03582; EC 3.1.11.5]
recC (GII33_12200): exodeoxyribonuclease V subunit gamma [K03583; EC 3.1.11.5]
recD (GII33_12190): exodeoxyribonuclease V subunit alpha [K03581; EC 3.1.11.5]
dnaE (GII33_13280): DNA polymerase III subunit alpha [K02337; EC 2.7.7.7]
GII33_00010: DNA polymerase III subunit beta [K02338; EC 2.7.7.7]
GII33_21060: DNA polymerase III subunit gamma and tau [K02343; EC 2.7.7.7]
GII33_14465: DNA polymerase III subunit delta [K02340; EC 2.7.7.7]
GII33_20470: DNA polymerase III subunit delta' [K02341; EC 2.7.7.7]
GII33_13555: DEDD exonuclease domain-containing protein [K02342; EC 2.7.7.7]
GII33_11840: primosome assembly protein PriA [K04066; EC 5.6.2.4]
